Protoporphyrin-IX biosynthesis in Simkania negevensis Z

Class: Porphyrin-containing compound metabolism. Proteins placed by automatic annotation (unreviewed entries).

Sub-pathway: 5-aminolevulinate from L-glutamyl-tRNA(Glu)
Step 1 of 2: glutamyl-tRNA reductase (EC 1.2.1.70). Genes: hemA (SNE_A19310, F8L3F5)
  (S)-4-amino-5-oxopentanoate + tRNA(Glu) + NADP(+) = L-glutamyl-tRNA(Glu) + NADPH + H(+) [RHEA:12344]
Step 2 of 2: glutamate-1-semialdehyde 2,1-aminomutase (EC 5.4.3.8). Genes: hemL (SNE_A10880, F8L854)
  (S)-4-amino-5-oxopentanoate = 5-aminolevulinate [RHEA:14265]

Sub-pathway: coproporphyrinogen-III from 5-aminolevulinate
Step 1 of 4: porphobilinogen synthase (EC 4.2.1.24). Genes: hemB (SNE_A23010, F8L4C7)
  2 5-aminolevulinate = porphobilinogen + 2 H2O + H(+) [RHEA:24064]

Not placed at a step:
Other members. Genes: hemE (SNE_A04200, F8L6G3)
